L-histidine biosynthesis in Nonlabens spongiae

Class: Amino-acid biosynthesis. Proteins placed by automatic annotation (unreviewed entries).

Sub-pathway: L-histidine from 5-phospho-alpha-D-ribose 1-diphosphate
Step 1 of 9: ATP phosphoribosyltransferase (EC 2.4.2.17). Genes: hisG (BST97_08695, A0A1W6MKH6)
  1-(5-phospho-beta-D-ribosyl)-ATP + diphosphate = 5-phospho-alpha-D-ribose 1-diphosphate + ATP [RHEA:18473]
Step 4 of 9: 1-(5-phosphoribosyl)-5-[(5-phosphoribosylamino)methylideneamino]imidazole-4-carboxamide isomerase (EC 5.3.1.16). Genes: hisA (BST97_08730, A0A1W6MKF3)
  1-(5-phospho-beta-D-ribosyl)-5-[(5-phospho-beta-D-ribosylamino)methylideneamino]imidazole-4-carboxamide = 5-[(5-phospho-1-deoxy-D-ribulos-1-ylimino)methylamino]-1-(5-phospho-beta-D-ribosyl)imidazole-4-carboxamide [RHEA:15469]
Step 5 of 9: imidazole glycerol-phosphate synthase (EC 4.3.2.10). Genes: hisF (BST97_08735, A0A1W6MKN4)
  5-[(5-phospho-1-deoxy-D-ribulos-1-ylimino)methylamino]-1-(5-phospho-beta-D-ribosyl)imidazole-4-carboxamide + L-glutamine = D-erythro-1-(imidazol-4-yl)glycerol 3-phosphate + 5-amino-1-(5-phospho-beta-D-ribosyl)imidazole-4-carboxamide + L-glutamate + H(+) [RHEA:24793]
Step 6 of 9: imidazoleglycerol-phosphate dehydratase (EC 4.2.1.19); histidinol-phosphatase (EC 3.1.3.15). Genes: hisB (BST97_08710, A0A1W6MKD1)
  D-erythro-1-(imidazol-4-yl)glycerol 3-phosphate = 3-(imidazol-4-yl)-2-oxopropyl phosphate + H2O [RHEA:11040]
  L-histidinol phosphate + H2O = L-histidinol + phosphate [RHEA:14465]
Step 7 of 9: histidinol-phosphate transaminase (EC 2.6.1.9). Genes: hisC (BST97_08705, A0A1W6MKG0)
  L-histidinol phosphate + 2-oxoglutarate = 3-(imidazol-4-yl)-2-oxopropyl phosphate + L-glutamate [RHEA:23744]
Step 9 of 9: histidinol dehydrogenase (EC 1.1.1.23). Genes: hisD (BST97_08700, A0A1W6MPL5)
  L-histidinol + 2 NAD(+) + H2O = L-histidine + 2 NADH + 3 H(+) [RHEA:20641]
